Eucgr.K02659 targets
Eucalyptus grandis, PlantRegMap

Method: promoter scan with the factor's binding motif, no further support

Genes with the motif in their promoter (587):
Eucgr.A00097, Eucgr.A00289, Eucgr.A00291, Eucgr.A00477, Eucgr.A00478, Eucgr.A00634, Eucgr.A00687, Eucgr.A00715, Eucgr.A00878, Eucgr.A00930, Eucgr.A00982, Eucgr.A01016, Eucgr.A01369, Eucgr.A01394, Eucgr.A01410, Eucgr.A01431, Eucgr.A01435, Eucgr.A01573, Eucgr.A01592, Eucgr.A01599, Eucgr.A01628, Eucgr.A01670, Eucgr.A01703, Eucgr.A01792, Eucgr.A01793,
Eucgr.A01844, Eucgr.A01894, Eucgr.A02022, Eucgr.A02253, Eucgr.A02291, Eucgr.A02301, Eucgr.A02374, Eucgr.A02493, Eucgr.A02571, Eucgr.A02614, Eucgr.A02623, Eucgr.A02624, Eucgr.A02649, Eucgr.A02743, Eucgr.A02873, Eucgr.A02956, Eucgr.A02992, Eucgr.B00021, Eucgr.B00131, Eucgr.B00175, Eucgr.B00177, Eucgr.B00248, Eucgr.B00330, Eucgr.B00368, Eucgr.B00413,
Eucgr.B00453, Eucgr.B00459, Eucgr.B00570, Eucgr.B00600, Eucgr.B00621, Eucgr.B00749, Eucgr.B00761, Eucgr.B00770, Eucgr.B00804, Eucgr.B00805, Eucgr.B00812, Eucgr.B00917, Eucgr.B01057, Eucgr.B01088, Eucgr.B01109, Eucgr.B01157, Eucgr.B01246, Eucgr.B01340, Eucgr.B01379, Eucgr.B01491, Eucgr.B01552, Eucgr.B01935, Eucgr.B01945, Eucgr.B01979, Eucgr.B01984,
Eucgr.B01986, Eucgr.B02207, Eucgr.B02312, Eucgr.B02478, Eucgr.B02528, Eucgr.B02600, Eucgr.B02618, Eucgr.B02736, Eucgr.B02846, Eucgr.B02938, Eucgr.B03199, Eucgr.B03243, Eucgr.B03427, Eucgr.B03438, Eucgr.B03619, Eucgr.B03652, Eucgr.B03721, Eucgr.B03805, Eucgr.B03815, Eucgr.B03828, Eucgr.B03842, Eucgr.B03966, Eucgr.C00034, Eucgr.C00087, Eucgr.C00095,
Eucgr.C00239, Eucgr.C00372, Eucgr.C00402, Eucgr.C00449, Eucgr.C00550, Eucgr.C00592, Eucgr.C00688, Eucgr.C00733, Eucgr.C00835, Eucgr.C00859, Eucgr.C01119, Eucgr.C01239, Eucgr.C01272, Eucgr.C01282, Eucgr.C01406, Eucgr.C01587, Eucgr.C01608, Eucgr.C01632, Eucgr.C01663, Eucgr.C01687, Eucgr.C01699, Eucgr.C01814, Eucgr.C02001, Eucgr.C02009, Eucgr.C02042,
Eucgr.C02167, Eucgr.C02215, Eucgr.C02439, Eucgr.C02480, Eucgr.C02546, Eucgr.C02654, Eucgr.C02659, Eucgr.C02845, Eucgr.C02857, Eucgr.C02874, Eucgr.C02875, Eucgr.C02938, Eucgr.C03209, Eucgr.C03271, Eucgr.C03274, Eucgr.C03565, Eucgr.C03740, Eucgr.C03754, Eucgr.C03875, Eucgr.C03881, Eucgr.C03944, Eucgr.C04051, Eucgr.C04113, Eucgr.C04202, Eucgr.C04235,
Eucgr.C04277, Eucgr.C04284, Eucgr.D00011, Eucgr.D00085, Eucgr.D00176, Eucgr.D00234, Eucgr.D00295, Eucgr.D00364, Eucgr.D00396, Eucgr.D00536, Eucgr.D00543, Eucgr.D00547, Eucgr.D00606, Eucgr.D00692, Eucgr.D00981, Eucgr.D01061, Eucgr.D01225, Eucgr.D01323, Eucgr.D01337, Eucgr.D01384, Eucgr.D01445, Eucgr.D01447, Eucgr.D01624, Eucgr.D01673, Eucgr.D01753,
Eucgr.D01954, Eucgr.D02035, Eucgr.D02037, Eucgr.D02038, Eucgr.D02045, Eucgr.D02064, Eucgr.D02069, Eucgr.D02110, Eucgr.D02135, Eucgr.D02192, Eucgr.D02268, Eucgr.D02308, Eucgr.D02328, Eucgr.D02556, Eucgr.D02575, Eucgr.D02589, Eucgr.D02595, Eucgr.D02600, Eucgr.D02605, Eucgr.D02666, Eucgr.E00013, Eucgr.E00052, Eucgr.E00053, Eucgr.E00177, Eucgr.E00330,
Eucgr.E00567, Eucgr.E00795, Eucgr.E00886, Eucgr.E01035, Eucgr.E01100, Eucgr.E01313, Eucgr.E01364, Eucgr.E01426, Eucgr.E01601, Eucgr.E01661, Eucgr.E01733, Eucgr.E01734, Eucgr.E01736, Eucgr.E01737, Eucgr.E01922, Eucgr.E02195, Eucgr.E02215, Eucgr.E02232, Eucgr.E02382, Eucgr.E02409, Eucgr.E02612, Eucgr.E02682, Eucgr.E02691, Eucgr.E02824, Eucgr.E02827,
Eucgr.E02829, Eucgr.E02985, Eucgr.E03012, Eucgr.E03215, Eucgr.E03237, Eucgr.E03257, Eucgr.E03272, Eucgr.E03295, Eucgr.E03397, Eucgr.E03691, Eucgr.E03706, Eucgr.E03726, Eucgr.E03858, Eucgr.E04053, Eucgr.E04101, Eucgr.F00117, Eucgr.F00153, Eucgr.F00431, Eucgr.F00442, Eucgr.F00564, Eucgr.F00569, Eucgr.F00641, Eucgr.F00912, Eucgr.F01069, Eucgr.F01098,
Eucgr.F01138, Eucgr.F01171, Eucgr.F01223, Eucgr.F01224, Eucgr.F01252, Eucgr.F01261, Eucgr.F01317, Eucgr.F01438, Eucgr.F01446, Eucgr.F01486, Eucgr.F01500, Eucgr.F01511, Eucgr.F01521, Eucgr.F01642, Eucgr.F01727, Eucgr.F01778, Eucgr.F01779, Eucgr.F01898, Eucgr.F01994, Eucgr.F02020, Eucgr.F02086, Eucgr.F02132, Eucgr.F02137, Eucgr.F02257, Eucgr.F02284,
Eucgr.F02541, Eucgr.F02592, Eucgr.F02598, Eucgr.F02600, Eucgr.F02862, Eucgr.F02894, Eucgr.F03015, Eucgr.F03345, Eucgr.F03422, Eucgr.F03610, Eucgr.F03678, Eucgr.F03724, Eucgr.F03812, Eucgr.F03851, Eucgr.F03852, Eucgr.F04002, Eucgr.F04085, Eucgr.F04119, Eucgr.F04149, Eucgr.F04160, Eucgr.F04195, Eucgr.F04262, Eucgr.F04317, Eucgr.F04340, Eucgr.F04351,
Eucgr.F04354, Eucgr.F04376, Eucgr.F04446, Eucgr.G00002, Eucgr.G00171, Eucgr.G00179, Eucgr.G00184, Eucgr.G00188, Eucgr.G00210, Eucgr.G00234, Eucgr.G00379, Eucgr.G00390, Eucgr.G00391, Eucgr.G00538, Eucgr.G00560, Eucgr.G00564, Eucgr.G00732, Eucgr.G00881, Eucgr.G00932, Eucgr.G00996, Eucgr.G01079, Eucgr.G01120, Eucgr.G01122, Eucgr.G01203, Eucgr.G01426,
Eucgr.G01518, Eucgr.G01590, Eucgr.G01603, Eucgr.G01688, Eucgr.G01934, Eucgr.G01958, Eucgr.G02040, Eucgr.G02063, Eucgr.G02067, Eucgr.G02097, Eucgr.G02314, Eucgr.G02455, Eucgr.G02479, Eucgr.G02486, Eucgr.G02534, Eucgr.G02564, Eucgr.G02607, Eucgr.G02880, Eucgr.G02940, Eucgr.G03051, Eucgr.G03069, Eucgr.G03106, Eucgr.G03393, Eucgr.H00022, Eucgr.H00045,
Eucgr.H00056, Eucgr.H00059, Eucgr.H00118, Eucgr.H00128, Eucgr.H00130, Eucgr.H00213, Eucgr.H00455, Eucgr.H00555, Eucgr.H00684, Eucgr.H00705, Eucgr.H00764, Eucgr.H00868, Eucgr.H00878, Eucgr.H01168, Eucgr.H01340, Eucgr.H01368, Eucgr.H01395, Eucgr.H01414, Eucgr.H01483, Eucgr.H01485, Eucgr.H01540, Eucgr.H01547, Eucgr.H01587, Eucgr.H01594, Eucgr.H01609,
Eucgr.H01618, Eucgr.H01852, Eucgr.H01962, Eucgr.H02006, Eucgr.H02146, Eucgr.H02170, Eucgr.H02319, Eucgr.H02475, Eucgr.H02494, Eucgr.H02545, Eucgr.H02594, Eucgr.H02650, Eucgr.H02846, Eucgr.H02864, Eucgr.H03126, Eucgr.H03136, Eucgr.H03148, Eucgr.H03292, Eucgr.H03312, Eucgr.H03397, Eucgr.H03482, Eucgr.H03820, Eucgr.H03836, Eucgr.H03859, Eucgr.H03936,
Eucgr.H03977, Eucgr.H03979, Eucgr.H04060, Eucgr.H04062, Eucgr.H04068, Eucgr.H04142, Eucgr.H04144, Eucgr.H04199, Eucgr.H04226, Eucgr.H04265, Eucgr.H04410, Eucgr.H04570, Eucgr.H04641, Eucgr.H04664, Eucgr.H04836, Eucgr.H04853, Eucgr.H05084, Eucgr.H05109, Eucgr.I00119, Eucgr.I00200, Eucgr.I00222, Eucgr.I00310, Eucgr.I00323, Eucgr.I00375, Eucgr.I00392,
Eucgr.I00399, Eucgr.I00419, Eucgr.I00470, Eucgr.I00479, Eucgr.I00485, Eucgr.I00547, Eucgr.I00548, Eucgr.I00559, Eucgr.I00688, Eucgr.I00689, Eucgr.I00851, Eucgr.I00893, Eucgr.I01042, Eucgr.I01209, Eucgr.I01216, Eucgr.I01267, Eucgr.I01800, Eucgr.I01801, Eucgr.I01837, Eucgr.I01840, Eucgr.I01959, Eucgr.I01974, Eucgr.I02027, Eucgr.I02035, Eucgr.I02060,
Eucgr.I02123, Eucgr.I02307, Eucgr.I02392, Eucgr.I02446, Eucgr.I02472, Eucgr.I02502, Eucgr.I02618, Eucgr.I02666, Eucgr.I02678, Eucgr.I02752, Eucgr.I02768, Eucgr.I02771, Eucgr.J00066, Eucgr.J00383, Eucgr.J00490, Eucgr.J00542, Eucgr.J00691, Eucgr.J00709, Eucgr.J00821, Eucgr.J00859, Eucgr.J01089, Eucgr.J01292, Eucgr.J01396, Eucgr.J01490, Eucgr.J01543,
Eucgr.J01611, Eucgr.J01788, Eucgr.J01869, Eucgr.J01915, Eucgr.J01977, Eucgr.J01992, Eucgr.J02003, Eucgr.J02016, Eucgr.J02079, Eucgr.J02123, Eucgr.J02216, Eucgr.J02495, Eucgr.J02695, Eucgr.J02988, Eucgr.J03123, Eucgr.K00090, Eucgr.K00091, Eucgr.K00126, Eucgr.K00181, Eucgr.K00195, Eucgr.K00223, Eucgr.K00224, Eucgr.K00265, Eucgr.K00267, Eucgr.K00285,
Eucgr.K00298, Eucgr.K00314, Eucgr.K00329, Eucgr.K00354, Eucgr.K00544, Eucgr.K00578, Eucgr.K00615, Eucgr.K00636, Eucgr.K00727, Eucgr.K00740, Eucgr.K00797, Eucgr.K00947, Eucgr.K01314, Eucgr.K01533, Eucgr.K01543, Eucgr.K01637, Eucgr.K01644, Eucgr.K01649, Eucgr.K01864, Eucgr.K01943, Eucgr.K02055, Eucgr.K02166, Eucgr.K02256, Eucgr.K02498, Eucgr.K02650,
Eucgr.K02738, Eucgr.K02801, Eucgr.K02806, Eucgr.K02820, Eucgr.K02884, Eucgr.K02924, Eucgr.K03027, Eucgr.K03165, Eucgr.K03304, Eucgr.K03417, Eucgr.K03418, Eucgr.K03444, Eucgr.K03490, Eucgr.K03521, Eucgr.L00011, Eucgr.L00030, Eucgr.L00039, Eucgr.L00055, Eucgr.L00079, Eucgr.L00161, Eucgr.L00170, Eucgr.L00204, Eucgr.L00213, Eucgr.L00232, Eucgr.L00258,
Eucgr.L00259, Eucgr.L00299, Eucgr.L00302, Eucgr.L00468, Eucgr.L00496, Eucgr.L00586, Eucgr.L00599, Eucgr.L00615, Eucgr.L00648, Eucgr.L00775, Eucgr.L00973, Eucgr.L01283, Eucgr.L01397, Eucgr.L01414, Eucgr.L01514, Eucgr.L01583, Eucgr.L01634, Eucgr.L01680, Eucgr.L01713, Eucgr.L01956, Eucgr.L02149, Eucgr.L02216, Eucgr.L02278, Eucgr.L02404, Eucgr.L02509,
Eucgr.L02595, Eucgr.L02649, Eucgr.L02740, Eucgr.L02746, Eucgr.L02840, Eucgr.L02937, Eucgr.L02940, Eucgr.L02946, Eucgr.L03014, Eucgr.L03446, Eucgr.L03487, Eucgr.L03606
